guanine and guanosine salvage II

Organism: Streptococcus pneumoniae TIGR4
Source: SPNE170187Cyc 17.0 (computationally predicted pathway/genome database)

Reaction steps:
1. guanosine + H2O => D-ribose + guanine (EC 3.2.2.1; RXN0-366)
   no enzyme is linked to this step in the database
2. guanine + 5-phospho-α-D-ribose 1-diphosphate => GMP + diphosphate (EC 2.4.2.8; GUANPRIBOSYLTRAN-RXN)
   enzyme: hypoxanthine-guanine phosphoribosyltransferase, encoded by SP_0012; located in cytoplasm

Genes (1): SP_0012

Identifier: PWY-6599
Pathway class: Guanine and Guanosine Salvage
Part of: purine nucleosides salvage II (plant)
Linked pathways: GMP -> guanosine nucleotides de novo biosynthesis
Evidence: computational
